L-proline degradation into L-glutamate in Winogradskyella thalassocola

Class: Amino-acid degradation. Proteins placed by automatic annotation (unreviewed entries).

Sub-pathway: L-glutamate from L-proline
Step 2 of 2: L-glutamate gamma-semialdehyde dehydrogenase (EC 1.2.1.88). Genes: SAMN04489796_1011237 (A0A1G7Z5L7)
  L-glutamate 5-semialdehyde + NAD(+) + H2O = L-glutamate + NADH + 2 H(+) [RHEA:30235]
